Pathway: Starch and sucrose metabolism - Campylobacter corcagiensis
KEGG pathway ccor00500
Organism: Campylobacter corcagiensis (Prokaryotes > Bacteria > Campylobacterota > Campylobacter)
Derived from the reference map by orthology, which does not show that the pathway is active here.
Class: Metabolism > Carbohydrate metabolism

Reactions
D-Glucose 1-phosphate => UDP-glucose. UTP + D-Glucose 1-phosphate <=> Diphosphate + UDP-glucose (R00289, EC 2.7.7.9). Catalysed by UTP--glucose-1-phosphate uridylyltransferase: galU (CCORG_1304).
D-Glucose 1-phosphate <=> D-Glucose 6-phosphate (R08639, EC 5.4.2.2). Catalysed by phosphomannomutase / phosphoglucomutase: CCORG_1185.
D-Glucose 6-phosphate <=> D-Fructose 6-phosphate (R00771, EC 5.3.1.9). Catalysed by glucose-6-phosphate isomerase: pgi (CCORG_1303).
